Lipoate biosynthesis in Anthocerotibacter panamensis C109

Genome GCF_018389385.1 (Cyanobacteriota); 3 of 3 orthologous groups present.

- LipA, Lipoate synthase (COG0320; EC 2.8.1.8): IL331_RS14690 (WP_218080128.1, 298 aa), IL331_RS19375 (WP_245395529.1, 284 aa)
- LipB, Lipoate-protein ligase B (COG0321; EC 2.3.1.181): IL331_RS16445 (WP_245395500.1, 224 aa)
- LplA, Lipoate-protein ligase A (COG0095; EC 6.3.1.20): IL331_RS05915 (WP_218082193.1, 264 aa)
